EMBL GEMs Actinoplanes rectilineatus NRRL B 16090: Nucleotide Metabolism
Organism: Actinoplanes rectilineatus NRRL B 16090
4 reactions and 5 genes.
The model file names no subsystems; reactions are grouped by the subsystem or pathway that their identifiers have in BiGG, VMH, KEGG or MetaCyc, so a group may be only a fragment of its pathway.

- AMP + Inorganic triphosphate <-> ADP + Diphosphate in the cytosol. Adenylate kinase (Inorganic triphosphate) (EC 2.7.4.3), encoded by WP_045745048.1 or WP_045748100.1.
- CMP + H+ + H2O -> Ammonium + UMP in the cytosol. CMP deaminase (EC 3.5.4.12), encoded by WP_045741178.1.
- ATP + Ammonium + UTP -> ADP + CTP + 2 H+ + Phosphate in the cytosol. CTP synthase  NH3 (EC 6.3.4.2), encoded by WP_045742214.1.
- H+ + H2O + 5-Methylcytosine <-> Ammonium + Thymine in the cytosol. 5-Methylcytosine aminohydrolase (EC 3.5.4.1), encoded by WP_045747215.1.

Genes: WP_045745048.1, WP_045748100.1, WP_045741178.1, WP_045742214.1, WP_045747215.1